Coenzyme F420 biosynthesis in Actinacidiphila paucisporea

Class: Cofactor biosynthesis. Proteins placed by automatic annotation (unreviewed entries).

Member: phosphoenolpyruvate guanylyltransferase (EC 2.7.7.105). Genes: fbiD (SAMN05216499_113134, A0A1M7KY82)
  phosphoenolpyruvate + GTP + H(+) = enolpyruvoyl-2-diphospho-5'-guanosine + diphosphate [RHEA:30519]
Other members. Genes: SAMN05216499_107252 (A0A1M7FAL5), SAMN05216499_107251 (A0A1M7FBE2)
